L-threonine degradation via oxydo-reductase pathway in Shinella granuli

Class: Amino-acid degradation. Proteins placed by automatic annotation (unreviewed entries).

Sub-pathway: glycine from L-threonine
Step 1 of 2: L-threonine 3-dehydrogenase (EC 1.1.1.103). Genes: tdh (EV665_101214, A0A4V2RJJ6)
  L-threonine + NAD(+) = (2S)-2-amino-3-oxobutanoate + NADH + H(+) [RHEA:13161]
Step 2 of 2: glycine C-acetyltransferase (EC 2.3.1.29). Genes: kbl (EV665_101213, A0A4R2D9E6)
  glycine + acetyl-CoA = (2S)-2-amino-3-oxobutanoate + CoA [RHEA:20736]
